One subsystem of EMBL GEMs Rhizobium rubi NBRC 13261, a genome-scale metabolic model of Rhizobium rubi NBRC 13261: 19 reactions and 5 genes.
The model file names no subsystems; reactions are grouped by the subsystem or pathway that their identifiers have in BiGG, VMH, KEGG or MetaCyc, so a group may be only a fragment of its pathway.

- 4-Hydroxybenzaldehyde [extracellular space] <=> 4-Hydroxybenzaldehyde [periplasm]. 4-hydroxybenzaldehyde transport via diffusion (extracellular to periplasm), encoded by WP_045228420.1 or WP_045230908.1.
- Arsenate [extracellular space] <=> Arsenate [periplasm]. Arsenate transporter (extracellular to periplasm), encoded by WP_045228420.1 or WP_045230908.1.
- Butanol [extracellular space] <=> Butanol [periplasm]. Butanol transport via diffusion (extracellular to periplasm), encoded by WP_045228420.1 or WP_045230908.1.
- Benzaldehyde [periplasm] <=> Benzaldehyde [extracellular space]. Benzaldehyde transport via diffusion (Extra-organism to periplasm), encoded by WP_045228420.1 or WP_045230908.1.
- Benzoate [extracellular space] <=> Benzoate [periplasm]. Benzoate transport via diffusion (extracellular to periplasm), encoded by WP_045228420.1 or WP_045230908.1.
- Chromate [extracellular space] <=> Chromate [periplasm]. Cromate transport via diffusion (extracellular to periplasm), encoded by WP_045228420.1 or WP_045230908.1.
- Dodecanoate (n-C12:0) [extracellular space] => Dodecanoate (n-C12:0) [periplasm]. Fatty acid (dodecanoate) transport via facilitated irreversible diffusion (extracellular to periplasm), encoded by WP_045230588.1 or WP_045232538.1.
- Fe-enterobactin [extracellular space] + H+ [periplasm] => H+ [cytosol] + Fe-enterobactin [periplasm]. Fe-enterobactin transport via ton system (extracellular), no gene assigned.
- Guanine [extracellular space] <=> Guanine [periplasm]. Guanine transport via diffusion (extracellular to periplasm), encoded by WP_045228420.1 or WP_045230908.1.
- Hexadecanoate (n-C16:0) [extracellular space] => Hexadecanoate (n-C16:0) [periplasm]. Hexadecanoate transport via facilitated irreversible diffusion (extracellular to periplasm), encoded by WP_045230588.1 or WP_045232538.1.
- Hexadecenoate (n-C16:1) [extracellular space] => Hexadecenoate (n-C16:1) [periplasm]. Hexadecenoate transport via facilitated irreversible diffusion (extracellular to periplasm), encoded by WP_045230588.1 or WP_045232538.1.
- 4-Hydroxyphenylacetate [extracellular space] <=> 4-Hydroxyphenylacetate [periplasm]. 4-hydroxyphenylacetate transport via diffusion (extracellular to periplasm), encoded by WP_045232312.1.
- KDO(2)-lipid IV(A) [periplasm] => KDO(2)-lipid IV(A) [extracellular space]. KDO(2)-lipid IV A transport via vector (periplasm to extracellular), no gene assigned.
- Octadecanoate (n-C18:0) [extracellular space] => Octadecanoate (n-C18:0) [periplasm]. Octadecanoate transport via facilitated irreversible diffusion (extracellular to periplasm), encoded by WP_045230588.1 or WP_045232538.1.
- Octadecenoate (n-C18:1) [extracellular space] => Octadecenoate (n-C18:1) [periplasm]. Octadecenoate (n-C18:1) transport via facilitated irreversible diffusion (extracellular to periplasm), encoded by WP_045230588.1 or WP_045232538.1.
- H+ [periplasm] + Salmochelin-S4-Fe-III [extracellular space] => H+ [cytosol] + Salmochelin-S4-Fe-III [periplasm]. Salmochelin S4 Fe III transport via ton system extracellular, no gene assigned.
- Toluene [extracellular space] <=> Toluene [periplasm]. Toluene  outer membrane porin transport, encoded by WP_045228420.1 or WP_045230908.1.
- Tetradecanoate (n-C14:0) [extracellular space] => Tetradecanoate (n-C14:0) [periplasm]. Tetradecanoate transport via facilitated irreversible diffusion (extracellular to periplasm), encoded by WP_045230588.1 or WP_045232538.1.
- Tetradecenoate (n-C14:1) [extracellular space] => Tetradecenoate (n-C14:1) [periplasm]. Tetradecenoate transport via facilitated irreversible diffusion (extracellular to periplasm), encoded by WP_045230588.1 or WP_045232538.1.

Genes: WP_045228420.1, WP_045230908.1, WP_045230588.1, WP_045232538.1, WP_045232312.1

Subsystem: Transport, Outer Membrane